Organism: Homo sapiens

Components:
MTERF1 (Transcription termination factor 1, mitochondrial, UniProt Q99551)
PNPO (Pyridoxine-5'-phosphate oxidase, UniProt Q9NVS9)

hu.MAP: huMAP3_03312.1
Evidence: machine learning method evidence used in automatic assertion (ECO:0008004)

Complex: Predicted complex MTERF1-PNPO
Complex Portal accession: CPX-18622